Organism: Homo sapiens
Evidence: text mining, prediction, high-throughput screens or automatic expansion of pathway diagrams; not curated as such by hand

Text-mined or predicted regulation:
1. [this gene product] ([this gene product]) induces transcription of [this gene product] [ExTRI; PMID 10656257, 10728695, 12296825, 12718878, 16123120, 17490644, 17565736, 18211287, 18842581, 20081865, 20388787, 20674581, 20970407, 21156287, 21955753, 21996749, 22234186, 24177224, 9779825]
2. CREB1 (Cyclic AMP-responsive element-binding protein 1) induces transcription of [this gene product] [GEREDB; PMID 19212692]
3. DDIT3 (DNA damage-inducible transcript 3 protein) induces transcription of [this gene product] [GEREDB; PMID 9001238]
4. DDIT3 (DDIT3 upstream open reading frame protein) induces transcription of [this gene product] [GEREDB; PMID 9001238]
5. HEY1 (Hairy/enhancer-of-split related with YRPW motif protein 1) represses transcription of [this gene product] [GEREDB; PMID 14739937]
6. ID2 (DNA-binding protein inhibitor ID-2) induces transcription of [this gene product] [GEREDB; PMID 18325989]
7. SMAD9 (SMAD family member 9) induces transcription of [this gene product] [GEREDB; PMID 17579118]
8. SSRP1 (FACT complex subunit SSRP1) induces transcription of [this gene product] [ExTRI; PMID 16123120]
9. TGFB1I1 (Transforming growth factor beta-1-induced transcript 1 protein) induces transcription of [this gene product] [ExTRI; PMID 21996749]
10. Transcription factors without a cited paper, each regulates transcription of [this gene product]: ADNP, BRF2, CUX1, FOXM1, FOXP2, KLF5, LEF1, NFE2L2, SNAPC4, SP4, TGIF2, ZBTB33, ZC3H8, ZHX1 [ReMap, DoRothEA confidence D]; BCL11A, CEBPB, EP300, FOSL2, FOXA2, GTF2B, GTF2F1, HNF4G, JUN, KAT2A, MAFF, NANOG, NFYB, NR3C1, RAD21, RXRA, SIN3A, SMARCA4, SMARCB1, SMARCC1, SMC3, STAT3, TAF1, TAF7, TBP, TCF12, TCF4, TFAP2A [ENCODE-proximal]; CTCF, FOXA1, HNF4A, STAT1, TFAP2C [ENCODE-proximal, PAZAR, DoRothEA confidence D]; ESR1, FOS, FOXP1, GATA3, MITF, TAL1 [PAZAR, DoRothEA confidence D]; ETS1 [PAZAR, ReMap, DoRothEA confidence B]; GATA2 [ARACNe-GTEx, PAZAR, DoRothEA confidence D]; JUND [ENCODE-proximal, ReMap, DoRothEA confidence D]; NFKB1 [RegNetwork, TRED, DoRothEA confidence D]

Target: ID1
Identifier: P41134
Protein name: DNA-binding protein inhibitor ID-1